Coenzyme A biosynthesis in Methanothermococcus okinawensis IH1

Class: Cofactor biosynthesis. Proteins placed by automatic annotation (unreviewed entries).

Sub-pathway: CoA from (R)-pantothenate
Step 3 of 5: phosphopantothenoylcysteine decarboxylase (EC 4.1.1.36); phosphopantothenate--cysteine ligase (CTP) (EC 6.3.2.5). Genes: coaBC (Metok_0995, F8AN51)
  N-[(R)-4-phosphopantothenoyl]-L-cysteine + H(+) = (R)-4'-phosphopantetheine + CO2 [RHEA:16793]
  (R)-4'-phosphopantothenate + L-cysteine + CTP = N-[(R)-4-phosphopantothenoyl]-L-cysteine + CMP + diphosphate + H(+) [RHEA:19397]
Step 4 of 5: pantetheine-phosphate adenylyltransferase (EC 2.7.7.3). Genes: coaD (Metok_0598, F8ALN0)
  (R)-4'-phosphopantetheine + ATP + H(+) = 3'-dephospho-CoA + diphosphate [RHEA:19801]

Not placed at a step:
Member: aspartate 1-decarboxylase (EC 4.1.1.11); tyrosine decarboxylase (EC 4.1.1.25). Genes: mfnA (Metok_0539, F8ALD1)
  L-aspartate + H(+) = beta-alanine + CO2 [RHEA:19497]
  L-tyrosine + H(+) = tyramine + CO2 [RHEA:14345]
Member: 4-phosphopantoate--beta-alanine ligase (EC 6.3.2.36). Genes: Metok_1341 (F8AJV4)
  (R)-4-phosphopantoate + beta-alanine + ATP = (R)-4'-phosphopantothenate + AMP + diphosphate + H(+) [RHEA:27930]
Member: pantoate kinase (EC 2.7.1.169). Genes: Metok_1536 (F8AKH3)
  (R)-pantoate + ATP = (R)-4-phosphopantoate + ADP + H(+) [RHEA:28246]
Member: GTP-dependent dephospho-CoA kinase (EC 2.7.1.237). Genes: Metok_0224 (F8AKX4)
  3'-dephospho-CoA + GTP = GDP + CoA + H(+) [RHEA:61156]
